# Cyanoamino acid metabolism - Fischerella sp. NIES-3754
KEGG pathway fis00460
Organism: Fischerella sp. NIES-3754 (Prokaryotes > Bacteria > Cyanobacteriota > Fischerella)
Genes are placed on KEGG's reference pathway by orthology. The organism may not use every step.
Class: Metabolism > Metabolism of other amino acids

Reactions
  L-Asparagine => L-Aspartate. L-Asparagine + H2O <=> L-Aspartate + Ammonia (R00485, EC 3.5.1.1). Catalysed by L-asparaginase: FIS3754_09680; L-asparaginase / beta-aspartyl-peptidase: FIS3754_21150.
  3-Cyano-L-alanine => gamma-Glutamyl-beta-cyanoalanine. 3-Cyano-L-alanine + L-Glutamate <=> gamma-Glutamyl-beta-cyanoalanine + H2O (R03970, EC 2.3.2.2). Catalysed by gamma-glutamyltranspeptidase / glutathione hydrolase: FIS3754_09320.
  3-Aminopropiononitrile => gamma-Glutamyl-beta-aminopropiononitrile. 3-Aminopropiononitrile + L-Glutamate <=> gamma-Glutamyl-beta-aminopropiononitrile + H2O (R03971, EC 2.3.2.2). Catalysed by gamma-glutamyltranspeptidase / glutathione hydrolase: FIS3754_09320.
  Glycine <=> L-Serine. 5,10-Methylenetetrahydrofolate + Glycine + H2O <=> Tetrahydrofolate + L-Serine (R00945, EC 2.1.2.1). Catalysed by glycine hydroxymethyltransferase: FIS3754_29320.
